Alanine and Aspartate Metabolism in Spirillospora albida NRRL B 3350
Subsystem of EMBL GEMs Spirillospora albida NRRL B 3350, a genome-scale metabolic model of Spirillospora albida NRRL B 3350. It holds 5 reactions and 7 genes.
The model file names no subsystems; reactions are grouped by the subsystem or pathway that their identifiers have in BiGG, VMH, KEGG or MetaCyc, so a group may be only a fragment of its pathway.

1. Alanine racemase (ALAR), EC 5.1.1.1
   L-Alanine ⇌ D-Alanine  (cytosol)
   Genes: WP_030175975.1

2. L-alanine transaminase (ALATA_L), EC 2.6.1.2
   2-Oxoglutarate + L-Alanine ⇌ L-Glutamate + Pyruvate  (cytosol)
   Genes: WP_030167233.1 or WP_030172866.1

3. Aspartate transaminase (ASPTA), EC 2.6.1.1
   2-Oxoglutarate + L-Aspartate ⇌ L-Glutamate + Oxaloacetate  (cytosol)
   Genes: WP_030167233.1 or WP_030173301.1 or WP_051712626.1

4. Asparagine synthase (glutamine-hydrolysing) (ASNS1), EC 6.3.5.4
   L-Aspartate + ATP + L-Glutamine + H2O → AMP + L-Asparagine + L-Glutamate + H+ + Diphosphate  (cytosol)
   Genes: WP_037558418.1

5. L-aspartate oxidase (ASPO1), EC 1.4.3.2
   L-Aspartate + H2O + O2 → Hydrogen peroxide + Ammonium + Oxaloacetate  (cytosol)
   Genes: WP_030163711.1

Genes: WP_030175975.1, WP_030167233.1, WP_030172866.1, WP_037558418.1, WP_030163711.1, WP_030173301.1, WP_051712626.1